Organism: Bambusicola thoracicus. Proteins placed by automatic annotation (unreviewed entries).

Sub-pathway: L-glutamate 5-semialdehyde from L-glutamate
Step 2 of 2: glutamate-5-semialdehyde dehydrogenase (EC 1.2.1.41). Genes: CIB84_008264 (A0A2P4SV74)
  L-glutamate 5-semialdehyde + phosphate + NADP(+) = L-glutamyl 5-phosphate + NADPH + H(+) [RHEA:19541]

Sub-pathway: L-proline from L-glutamate 5-semialdehyde
Step 1 of 1: pyrroline-5-carboxylate reductase (EC 1.5.1.2). Genes: CIB84_012676 (A0A2P4SHI4), CIB84_009565 (A0A2P4SRF5)
  L-proline + NADP(+) = (S)-1-pyrroline-5-carboxylate + NADPH + 2 H(+) [RHEA:14109]
  L-proline + NAD(+) = (S)-1-pyrroline-5-carboxylate + NADH + 2 H(+) [RHEA:14105]

Pathway: L-proline biosynthesis (amino-acid biosynthesis) in Bambusicola thoracicus.
